Regulon: PGSC0003DMG400014417 targets
Species: Solanum tuberosum
Database: PlantRegMap
Method: promoter motif matches that lie in conserved elements or pass the FunTFBS conservation filter

Targets with a functional binding site (FunTFBS) (254):
PGSC0003DMG400000036 PGSC0003DMG400000133 PGSC0003DMG400000138 PGSC0003DMG400000247 PGSC0003DMG400001128 PGSC0003DMG400001153 PGSC0003DMG400001315 PGSC0003DMG400001363 PGSC0003DMG400001456 PGSC0003DMG400001620 PGSC0003DMG400001977 PGSC0003DMG400002403 PGSC0003DMG400002502 PGSC0003DMG400002691 PGSC0003DMG400002716 PGSC0003DMG400002741 PGSC0003DMG400002777 PGSC0003DMG400003519 PGSC0003DMG400003727 PGSC0003DMG400004273 PGSC0003DMG400004285 PGSC0003DMG400004746 PGSC0003DMG400005147 PGSC0003DMG400005646 PGSC0003DMG400005723
PGSC0003DMG400005795 PGSC0003DMG400005846 PGSC0003DMG400005971 PGSC0003DMG400006083 PGSC0003DMG400006133 PGSC0003DMG400006705 PGSC0003DMG400006782 PGSC0003DMG400006810 PGSC0003DMG400007372 PGSC0003DMG400007711 PGSC0003DMG400007731 PGSC0003DMG400007975 PGSC0003DMG400008170 PGSC0003DMG400008290 PGSC0003DMG400008589 PGSC0003DMG400008913 PGSC0003DMG400008981 PGSC0003DMG400009108 PGSC0003DMG400009128 PGSC0003DMG400009208 PGSC0003DMG400009362 PGSC0003DMG400009501 PGSC0003DMG400009533 PGSC0003DMG400009881 PGSC0003DMG400009887
PGSC0003DMG400009936 PGSC0003DMG400010077 PGSC0003DMG400010775 PGSC0003DMG400011056 PGSC0003DMG400011058 PGSC0003DMG400011245 PGSC0003DMG400011248 PGSC0003DMG400011332 PGSC0003DMG400011347 PGSC0003DMG400011548 PGSC0003DMG400012395 PGSC0003DMG400012453 PGSC0003DMG400012564 PGSC0003DMG400012654 PGSC0003DMG400012703 PGSC0003DMG400012742 PGSC0003DMG400012994 PGSC0003DMG400013300 PGSC0003DMG400013340 PGSC0003DMG400013440 PGSC0003DMG400013633 PGSC0003DMG400014120 PGSC0003DMG400014251 PGSC0003DMG400014490 PGSC0003DMG400014507
PGSC0003DMG400014598 PGSC0003DMG400015200 PGSC0003DMG400015479 PGSC0003DMG400015535 PGSC0003DMG400015772 PGSC0003DMG400015857 PGSC0003DMG400016008 PGSC0003DMG400016140 PGSC0003DMG400016144 PGSC0003DMG400016154 PGSC0003DMG400016205 PGSC0003DMG400016239 PGSC0003DMG400016242 PGSC0003DMG400016393 PGSC0003DMG400016394 PGSC0003DMG400016417 PGSC0003DMG400016465 PGSC0003DMG400016501 PGSC0003DMG400016859 PGSC0003DMG400016880 PGSC0003DMG400017233 PGSC0003DMG400017259 PGSC0003DMG400017420 PGSC0003DMG400017491 PGSC0003DMG400017913
PGSC0003DMG400018088 PGSC0003DMG400018280 PGSC0003DMG400018510 PGSC0003DMG400018560 PGSC0003DMG400018569 PGSC0003DMG400019287 PGSC0003DMG400019513 PGSC0003DMG400019582 PGSC0003DMG400019637 PGSC0003DMG400020103 PGSC0003DMG400020249 PGSC0003DMG400020269 PGSC0003DMG400020475 PGSC0003DMG400020513 PGSC0003DMG400020515 PGSC0003DMG400020657 PGSC0003DMG400020706 PGSC0003DMG400020817 PGSC0003DMG400021248 PGSC0003DMG400021318 PGSC0003DMG400022120 PGSC0003DMG400022216 PGSC0003DMG400022634 PGSC0003DMG400022695 PGSC0003DMG400022698
PGSC0003DMG400022796 PGSC0003DMG400022915 PGSC0003DMG400023013 PGSC0003DMG400023058 PGSC0003DMG400023144 PGSC0003DMG400023323 PGSC0003DMG400023374 PGSC0003DMG400023411 PGSC0003DMG400023442 PGSC0003DMG400023513 PGSC0003DMG400023661 PGSC0003DMG400024032 PGSC0003DMG400024501 PGSC0003DMG400024546 PGSC0003DMG400024554 PGSC0003DMG400024574 PGSC0003DMG400025069 PGSC0003DMG400025076 PGSC0003DMG400025296 PGSC0003DMG400026214 PGSC0003DMG400026335 PGSC0003DMG400026759 PGSC0003DMG400027190 PGSC0003DMG400027317 PGSC0003DMG400027364
PGSC0003DMG400027385 PGSC0003DMG400027498 PGSC0003DMG400027667 PGSC0003DMG400027682 PGSC0003DMG400027849 PGSC0003DMG400027903 PGSC0003DMG400027944 PGSC0003DMG400028012 PGSC0003DMG400028524 PGSC0003DMG400028594 PGSC0003DMG400028771 PGSC0003DMG400028896 PGSC0003DMG400029155 PGSC0003DMG400029266 PGSC0003DMG400029333 PGSC0003DMG400029421 PGSC0003DMG400029561 PGSC0003DMG400029571 PGSC0003DMG400029741 PGSC0003DMG400029793 PGSC0003DMG400030318 PGSC0003DMG400030506 PGSC0003DMG400030707 PGSC0003DMG400030708 PGSC0003DMG400030879
PGSC0003DMG400031040 PGSC0003DMG400031074 PGSC0003DMG400031258 PGSC0003DMG400031345 PGSC0003DMG400031376 PGSC0003DMG400032132 PGSC0003DMG400033046 PGSC0003DMG400033055 PGSC0003DMG400033659 PGSC0003DMG400034490 PGSC0003DMG400034890 PGSC0003DMG400035592 PGSC0003DMG400036902 PGSC0003DMG400037251 PGSC0003DMG400037543 PGSC0003DMG400037972 PGSC0003DMG400038026 PGSC0003DMG400038085 PGSC0003DMG400038233 PGSC0003DMG400038486 PGSC0003DMG400038556 PGSC0003DMG400038596 PGSC0003DMG400038752 PGSC0003DMG400039192 PGSC0003DMG400039256
PGSC0003DMG400039752 PGSC0003DMG400039813 PGSC0003DMG400039957 PGSC0003DMG400040010 PGSC0003DMG400040194 PGSC0003DMG400040262 PGSC0003DMG400040576 PGSC0003DMG400040650 PGSC0003DMG400040921 PGSC0003DMG400040995 PGSC0003DMG400041357 PGSC0003DMG400041944 PGSC0003DMG400042597 PGSC0003DMG400042837 PGSC0003DMG400043095 PGSC0003DMG400043645 PGSC0003DMG400043768 PGSC0003DMG400044375 PGSC0003DMG400044830 PGSC0003DMG400044964 PGSC0003DMG400045063 PGSC0003DMG400045409 PGSC0003DMG400045449 PGSC0003DMG400045576 PGSC0003DMG400046396
PGSC0003DMG400047186 PGSC0003DMG401002551 PGSC0003DMG401008010 PGSC0003DMG401009863 PGSC0003DMG401009896 PGSC0003DMG401010692 PGSC0003DMG401011138 PGSC0003DMG401012772 PGSC0003DMG401013923 PGSC0003DMG401014396 PGSC0003DMG401015202 PGSC0003DMG401016399 PGSC0003DMG401017464 PGSC0003DMG401019151 PGSC0003DMG401024041 PGSC0003DMG401025318 PGSC0003DMG401026419 PGSC0003DMG402002121 PGSC0003DMG402004569 PGSC0003DMG402009270 PGSC0003DMG402011001 PGSC0003DMG402014864 PGSC0003DMG402025754 PGSC0003DMG402025869 PGSC0003DMG402028588
PGSC0003DMG402030866 PGSC0003DMG403004568 PGSC0003DMG403028564 TCTP

Targets with a motif in a conserved element (334):
NAD(P)H:QR, PGSC0003DMG400000196, PGSC0003DMG400000210, PGSC0003DMG400000440, PGSC0003DMG400000702, PGSC0003DMG400000820, PGSC0003DMG400000826, PGSC0003DMG400000905, PGSC0003DMG400001042, PGSC0003DMG400001084, PGSC0003DMG400001123, PGSC0003DMG400001152, PGSC0003DMG400001348, PGSC0003DMG400001447, PGSC0003DMG400001508, PGSC0003DMG400001658, PGSC0003DMG400001998, PGSC0003DMG400002124, PGSC0003DMG400002144, PGSC0003DMG400002190, PGSC0003DMG400002493, PGSC0003DMG400002536, PGSC0003DMG400002809, PGSC0003DMG400002984, PGSC0003DMG400003165,
PGSC0003DMG400003248, PGSC0003DMG400003304, PGSC0003DMG400003326, PGSC0003DMG400003715, PGSC0003DMG400003765, PGSC0003DMG400003860, PGSC0003DMG400003874, PGSC0003DMG400003931, PGSC0003DMG400004078, PGSC0003DMG400004256, PGSC0003DMG400004265, PGSC0003DMG400004621, PGSC0003DMG400004643, PGSC0003DMG400004673, PGSC0003DMG400004704, PGSC0003DMG400004710, PGSC0003DMG400004953, PGSC0003DMG400005039, PGSC0003DMG400005489, PGSC0003DMG400005614, PGSC0003DMG400005819, PGSC0003DMG400005978, PGSC0003DMG400006034, PGSC0003DMG400006051, PGSC0003DMG400006207,
PGSC0003DMG400006329, PGSC0003DMG400006483, PGSC0003DMG400006504, PGSC0003DMG400006741, PGSC0003DMG400006853, PGSC0003DMG400006890, PGSC0003DMG400006959, PGSC0003DMG400007207, PGSC0003DMG400007250, PGSC0003DMG400007283, PGSC0003DMG400007362, PGSC0003DMG400007434, PGSC0003DMG400007557, PGSC0003DMG400007705, PGSC0003DMG400007856, PGSC0003DMG400007990, PGSC0003DMG400007998, PGSC0003DMG400007999, PGSC0003DMG400008083, PGSC0003DMG400008181, PGSC0003DMG400008254, PGSC0003DMG400008256, PGSC0003DMG400008259, PGSC0003DMG400008289, PGSC0003DMG400008445,
PGSC0003DMG400008567, PGSC0003DMG400008908, PGSC0003DMG400008916, PGSC0003DMG400009111, PGSC0003DMG400009375, PGSC0003DMG400009430, PGSC0003DMG400009618, PGSC0003DMG400009964, PGSC0003DMG400010352, PGSC0003DMG400010379, PGSC0003DMG400010426, PGSC0003DMG400010635, PGSC0003DMG400010997, PGSC0003DMG400011047, PGSC0003DMG400011089, PGSC0003DMG400011098, PGSC0003DMG400011658, PGSC0003DMG400011680, PGSC0003DMG400012305, PGSC0003DMG400012414, PGSC0003DMG400012496, PGSC0003DMG400012528, PGSC0003DMG400012572, PGSC0003DMG400012671, PGSC0003DMG400012687,
PGSC0003DMG400012829, PGSC0003DMG400012881, PGSC0003DMG400012892, PGSC0003DMG400012984, PGSC0003DMG400013002, PGSC0003DMG400013055, PGSC0003DMG400013206, PGSC0003DMG400013436, PGSC0003DMG400013459, PGSC0003DMG400013659, PGSC0003DMG400013760, PGSC0003DMG400013896, PGSC0003DMG400014125, PGSC0003DMG400014214, PGSC0003DMG400014229, PGSC0003DMG400014325, PGSC0003DMG400014388, PGSC0003DMG400014482, PGSC0003DMG400014616, PGSC0003DMG400014801, PGSC0003DMG400014908, PGSC0003DMG400014966, PGSC0003DMG400015008, PGSC0003DMG400015153, PGSC0003DMG400015186,
PGSC0003DMG400015215, PGSC0003DMG400015490, PGSC0003DMG400015665, PGSC0003DMG400015729, PGSC0003DMG400015909, PGSC0003DMG400016131, PGSC0003DMG400016363, PGSC0003DMG400016398, PGSC0003DMG400016718, PGSC0003DMG400016788, PGSC0003DMG400016813, PGSC0003DMG400016825, PGSC0003DMG400017522, PGSC0003DMG400017523, PGSC0003DMG400017608, PGSC0003DMG400017792, PGSC0003DMG400018097, PGSC0003DMG400018222, PGSC0003DMG400018564, PGSC0003DMG400018655, PGSC0003DMG400018735, PGSC0003DMG400018933, PGSC0003DMG400019214, PGSC0003DMG400019272, PGSC0003DMG400019280,
PGSC0003DMG400019297, PGSC0003DMG400019378, PGSC0003DMG400019406, PGSC0003DMG400019408, PGSC0003DMG400019508, PGSC0003DMG400019671, PGSC0003DMG400019832, PGSC0003DMG400020196, PGSC0003DMG400020201, PGSC0003DMG400020504, PGSC0003DMG400020508, PGSC0003DMG400021362, PGSC0003DMG400021363, PGSC0003DMG400021411, PGSC0003DMG400021420, PGSC0003DMG400021581, PGSC0003DMG400021603, PGSC0003DMG400021626, PGSC0003DMG400021741, PGSC0003DMG400021895, PGSC0003DMG400021956, PGSC0003DMG400022024, PGSC0003DMG400022097, PGSC0003DMG400022161, PGSC0003DMG400022210,
PGSC0003DMG400022213, PGSC0003DMG400022465, PGSC0003DMG400022517, PGSC0003DMG400022705, PGSC0003DMG400022785, PGSC0003DMG400022845, PGSC0003DMG400022992, PGSC0003DMG400023033, PGSC0003DMG400023181, PGSC0003DMG400023424, PGSC0003DMG400023680, PGSC0003DMG400023742, PGSC0003DMG400023766, PGSC0003DMG400023876, PGSC0003DMG400023884, PGSC0003DMG400023920, PGSC0003DMG400024465, PGSC0003DMG400024505, PGSC0003DMG400024575, PGSC0003DMG400024579, PGSC0003DMG400024599, PGSC0003DMG400024629, PGSC0003DMG400024720, PGSC0003DMG400024775, PGSC0003DMG400025040,
PGSC0003DMG400025047, PGSC0003DMG400025515, PGSC0003DMG400025616, PGSC0003DMG400025766, PGSC0003DMG400025848, PGSC0003DMG400025897, PGSC0003DMG400026032, PGSC0003DMG400026828, PGSC0003DMG400026911, PGSC0003DMG400027287, PGSC0003DMG400027348, PGSC0003DMG400027379, PGSC0003DMG400027426, PGSC0003DMG400027560, PGSC0003DMG400027635, PGSC0003DMG400027902, PGSC0003DMG400027945, PGSC0003DMG400028250, PGSC0003DMG400028273, PGSC0003DMG400028355, PGSC0003DMG400028379, PGSC0003DMG400028384, PGSC0003DMG400028514, PGSC0003DMG400028648, PGSC0003DMG400028842,
PGSC0003DMG400029074, PGSC0003DMG400029260, PGSC0003DMG400029343, PGSC0003DMG400029390, PGSC0003DMG400029411, PGSC0003DMG400029515, PGSC0003DMG400029565, PGSC0003DMG400029701, PGSC0003DMG400029837, PGSC0003DMG400029846, PGSC0003DMG400029895, PGSC0003DMG400029939, PGSC0003DMG400030359, PGSC0003DMG400030421, PGSC0003DMG400030465, PGSC0003DMG400030559, PGSC0003DMG400030564, PGSC0003DMG400030624, PGSC0003DMG400030665, PGSC0003DMG400030992, PGSC0003DMG400031154, PGSC0003DMG400031309, PGSC0003DMG400031371, PGSC0003DMG400031373, PGSC0003DMG400031460,
PGSC0003DMG400031737, PGSC0003DMG400031748, PGSC0003DMG400031808, PGSC0003DMG400033041, PGSC0003DMG400033586, PGSC0003DMG400033870, PGSC0003DMG400034304, PGSC0003DMG400035172, PGSC0003DMG400035240, PGSC0003DMG400035320, PGSC0003DMG400035337, PGSC0003DMG400035391, PGSC0003DMG400035974, PGSC0003DMG400037424, PGSC0003DMG400037923, PGSC0003DMG400039021, PGSC0003DMG400039621, PGSC0003DMG400040510, PGSC0003DMG400040535, PGSC0003DMG400041917, PGSC0003DMG400041998, PGSC0003DMG400042091, PGSC0003DMG400042194, PGSC0003DMG400042313, PGSC0003DMG400042500,
PGSC0003DMG400043876, PGSC0003DMG400044316, PGSC0003DMG400044675, PGSC0003DMG400045005, PGSC0003DMG400045197, PGSC0003DMG400046413, PGSC0003DMG400046646, PGSC0003DMG400046756, PGSC0003DMG400046976, PGSC0003DMG400046993, PGSC0003DMG401000306, PGSC0003DMG401000859, PGSC0003DMG401001235, PGSC0003DMG401003900, PGSC0003DMG401005911, PGSC0003DMG401006284, PGSC0003DMG401009562, PGSC0003DMG401009709, PGSC0003DMG401011647, PGSC0003DMG401011945, PGSC0003DMG401012957, PGSC0003DMG401012996, PGSC0003DMG401014290, PGSC0003DMG401017555, PGSC0003DMG401017657,
PGSC0003DMG401019374, PGSC0003DMG401020106, PGSC0003DMG401020176, PGSC0003DMG401020301, PGSC0003DMG401021901, PGSC0003DMG401022150, PGSC0003DMG401022784, PGSC0003DMG401023885, PGSC0003DMG401026306, PGSC0003DMG401027032, PGSC0003DMG401027166, PGSC0003DMG401029257, PGSC0003DMG401029354, PGSC0003DMG401029595, PGSC0003DMG401030137, PGSC0003DMG402001309, PGSC0003DMG402001384, PGSC0003DMG402004944, PGSC0003DMG402005911, PGSC0003DMG402007173, PGSC0003DMG402008288, PGSC0003DMG402008294, PGSC0003DMG402008955, PGSC0003DMG402012957, PGSC0003DMG402015259,
PGSC0003DMG402016146, PGSC0003DMG402016449, PGSC0003DMG402018519, PGSC0003DMG402022117, PGSC0003DMG402030517, PGSC0003DMG403024509, PGSC0003DMG403024620, RBCS, STMYB44
